Pathway: Citrate cycle (TCA cycle) - Methylocaldum szegediense
KEGG pathway msze00020
Organism: Methylocaldum szegediense (Prokaryotes > Bacteria > other Gammaproteobacteria > Methylocaldum)
Projected from a reference pathway through KEGG orthologs, so not all of it need apply to this organism.
Class: Metabolism > Carbohydrate metabolism

Citrate cycle (TCA cycle, Krebs cycle) (module M00009, complete in this genome):
1) Acetyl-CoA + Oxaloacetate <=> Citrate. Citrate + CoA <=> Acetyl-CoA + H2O + Oxaloacetate (R00351, EC 2.3.3.1). Catalysed by citrate synthase: gltA (MSZNOR_0577), gltA (MSZNOR_0733).
2) Citrate <=> Isocitrate. Citrate <=> cis-Aconitate + H2O (R01325, EC 4.2.1.3). Catalysed by aconitate hydratase 2 / 2-methylisocitrate dehydratase: acnB (MSZNOR_0593); aconitate hydratase A / 2-methylisocitrate dehydratase: acnA (MSZNOR_1075). Then: Isocitrate <=> cis-Aconitate + H2O (R01900, EC 4.2.1.3). Catalysed by aconitate hydratase 2 / 2-methylisocitrate dehydratase: acnB; aconitate hydratase A / 2-methylisocitrate dehydratase: acnA. Alternatively: Citrate <=> Isocitrate (R01324, EC 4.2.1.3). Catalysed by aconitate hydratase 2 / 2-methylisocitrate dehydratase: acnB; aconitate hydratase A / 2-methylisocitrate dehydratase: acnA.
3) Isocitrate => 2-Oxoglutarate. Isocitrate + NADP+ <=> Oxalosuccinate + NADPH + H+ (R01899, EC 1.1.1.42). Catalysed by isocitrate dehydrogenase: icd (MSZNOR_4960). Then: Oxalosuccinate <=> 2-Oxoglutarate + CO2 (R00268, EC 1.1.1.42). Catalysed by isocitrate dehydrogenase: icd. Alternatively: Isocitrate + NADP+ <=> 2-Oxoglutarate + CO2 + NADPH + H+ (R00267, EC 1.1.1.42). Catalysed by isocitrate dehydrogenase: icd. Alternatively: Isocitrate + NAD+ <=> 2-Oxoglutarate + CO2 + NADH + H+ (R00709, EC 1.1.1.41). Catalysed by isocitrate dehydrogenase (NAD+): MSZNOR_2951.
4) 2-Oxoglutarate + Enzyme N6-(lipoyl)lysine => [Dihydrolipoyllysine-residue succinyltransferase] S-succinyldihydrolipoyllysine. 2-Oxoglutarate + Thiamin diphosphate <=> 3-Carboxy-1-hydroxypropyl-ThPP + CO2 (R00621, EC 1.2.4.2). Catalysed by 2-oxoglutarate dehydrogenase E1 component: sucA (MSZNOR_3665). Then: 3-Carboxy-1-hydroxypropyl-ThPP + Enzyme N6-(lipoyl)lysine <=> [Dihydrolipoyllysine-residue succinyltransferase] S-succinyldihydrolipoyllysine + Thiamin diphosphate (R03316, EC 1.2.4.2). Catalysed by 2-oxoglutarate dehydrogenase E1 component: sucA. Alternatively: 2-Oxoglutarate + Enzyme N6-(lipoyl)lysine <=> [Dihydrolipoyllysine-residue succinyltransferase] S-succinyldihydrolipoyllysine + CO2 (R01700, EC 1.2.4.2). Catalysed by 2-oxoglutarate dehydrogenase E1 component: sucA.
5) [Dihydrolipoyllysine-residue succinyltransferase] S-succinyldihydrolipoyllysine <=> Succinyl-CoA + Enzyme N6-(dihydrolipoyl)lysine. Succinyl-CoA + Enzyme N6-(dihydrolipoyl)lysine <=> CoA + [Dihydrolipoyllysine-residue succinyltransferase] S-succinyldihydrolipoyllysine (R02570, EC 2.3.1.61). Catalysed by 2-oxoglutarate dehydrogenase E2 component (dihydrolipoamide succinyltransferase): sucB (MSZNOR_3664).
6) Enzyme N6-(dihydrolipoyl)lysine <=> Enzyme N6-(lipoyl)lysine. Enzyme N6-(dihydrolipoyl)lysine + NAD+ <=> Enzyme N6-(lipoyl)lysine + NADH + H+ (R07618, EC 1.8.1.4). Catalysed by dihydrolipoyl dehydrogenase: lpd (MSZNOR_3812).
7) Succinyl-CoA <=> Succinate. ATP + Succinate + CoA <=> ADP + Orthophosphate + Succinyl-CoA (R00405, EC 6.2.1.5). Catalysed by succinyl-CoA synthetase alpha subunit: sucD (MSZNOR_4332); succinyl-CoA synthetase beta subunit: sucC (MSZNOR_4331).
8) Succinate <=> Fumarate. Quinone + Succinate <=> Hydroquinone + Fumarate (R02164, EC 1.3.5.1). Catalysed by succinate dehydrogenase flavoprotein subunit: sdhA (MSZNOR_4433); succinate dehydrogenase iron-sulfur subunit: sdhB (MSZNOR_4434); succinate dehydrogenase cytochrome b subunit: MSZNOR_4431; succinate dehydrogenase membrane anchor subunit: MSZNOR_4432.
9) Fumarate <=> (S)-Malate. (S)-Malate <=> Fumarate + H2O (R01082, EC 4.2.1.2). Catalysed by fumarate hydratase, class II: fumC (MSZNOR_1451).
10) (S)-Malate <=> Oxaloacetate. (S)-Malate + NAD+ <=> Oxaloacetate + NADH + H+ (R00342, EC 1.1.1.37). Catalysed by malate dehydrogenase: mdh (MSZNOR_4364).

Pyruvate oxidation, pyruvate => acetyl-CoA (module M00307, complete in this genome):
1) Pyruvate + Thiamin diphosphate => 2-(alpha-Hydroxyethyl)thiamine diphosphate. Pyruvate + Thiamin diphosphate <=> 2-(alpha-Hydroxyethyl)thiamine diphosphate + CO2 (R00014, EC 1.2.4.1). Catalysed by pyruvate dehydrogenase E1 component: aceE (MSZNOR_3810).
2) 2-(alpha-Hydroxyethyl)thiamine diphosphate + Enzyme N6-(lipoyl)lysine <=> [Dihydrolipoyllysine-residue acetyltransferase] S-acetyldihydrolipoyllysine + Thiamin diphosphate (R03270, EC 1.2.4.1). Catalysed by pyruvate dehydrogenase E1 component: aceE.
3) [Dihydrolipoyllysine-residue acetyltransferase] S-acetyldihydrolipoyllysine <=> Acetyl-CoA + Enzyme N6-(dihydrolipoyl)lysine. Acetyl-CoA + Enzyme N6-(dihydrolipoyl)lysine <=> CoA + [Dihydrolipoyllysine-residue acetyltransferase] S-acetyldihydrolipoyllysine (R02569, EC 2.3.1.12). Catalysed by pyruvate dehydrogenase E2 component (dihydrolipoyllysine-residue acetyltransferase): pdhB (MSZNOR_3811).
Alternative to steps 1-3: Pyruvate => Acetyl-CoA. Pyruvate + CoA + NAD+ <=> Acetyl-CoA + CO2 + NADH + H+ (R00209, EC 1.2.1.104). Catalysed by pyruvate dehydrogenase E1 component: aceE; dihydrolipoyl dehydrogenase: lpd; pyruvate dehydrogenase E2 component (dihydrolipoyllysine-residue acetyltransferase): pdhB.
4) Enzyme N6-(dihydrolipoyl)lysine <=> Enzyme N6-(lipoyl)lysine. Reaction R07618 (lpd), as in step 6 of module M00009.

Further reactions:
Pyruvate => Oxaloacetate. ATP + Pyruvate + HCO3- <=> ADP + Orthophosphate + Oxaloacetate (R00344, EC 6.4.1.1). Catalysed by pyruvate carboxylase subunit A: cfiB (MSZNOR_3270); pyruvate carboxylase subunit B: pycB (MSZNOR_3271).

Modules complete in this genome:
Citrate cycle, first carbon oxidation, oxaloacetate => 2-oxoglutarate (M00010)
Citrate cycle, second carbon oxidation, 2-oxoglutarate => oxaloacetate (M00011)
Citrate cycle (TCA cycle, Krebs cycle) (M00009)
Pyruvate oxidation, pyruvate => acetyl-CoA (M00307)
